spermine biosynthesis

Organism: Zea mays P39
Source: MaizeGDB_E2P2_P39 E2P2 pathway table (computationally predicted pathway/genome database)

Identifier: ARGSPECAT-PWY
Pathway class: Amide, Amidine, Amine, and Polyamine Biosynthesis
Linked pathways: spermine -> β-alanine biosynthesis; S-adenosyl-L-methionine -> S-adenosyl-L-methionine biosynthesis; spermidine -> spermidine biosynthesis I
Evidence in the reference record: experimental
References: PMID 3157043, 9573363

Summary (from the reference record of this pathway):
General Information: The polyamines (the most common of which are putrescine, spermidine and spermine) are a group of positively charged organic polycations that are involved in many biological processes, including binding to nucleic acids, stabilizing membranes, and stimulating several enzymes. In plants, polyamines have been involved in senescence and morphogenesis [PMID 11537482]. Their specific molecular functions in vivo are however not yet fully understood. putrescine and spermidine are found in all life forms, and spermine is found mostly in eukaryotes. spermine is formed by the addition of a propylamine moiety to spermidine, catalyzed by an aminopropyltransferase termed spermine synthase. The propylamine group is transferred from S-adenosyl 3-(methylthio)propylamine, which is produced by the action of the pyruvoyl-containing enzyme adenosylmethionine decarboxylase. The other product of the aminopropyltransferase reaction is S-methyl-5'-thioadenosine (MTA), which is recycled back to L-methionine.

Reactions in order:
1. S-adenosyl-L-methionine + H+ => S-adenosyl 3-(methylsulfanyl)propylamine + CO2 (EC 4.1.1.50; SAMDECARB-RXN)
   enzyme: adenosylmethionine decarboxylase, encoded by Zm00040ab083690, Zm00040ab183750, Zm00040ab196880, Zm00040ab334100, Zm00040ab334120, Zm00040ab334130, Zm00040ab334150, Zm00040ab334160, Zm00040ab453370
2. spermidine + S-adenosyl 3-(methylsulfanyl)propylamine => H+ + spermine + S-methyl-5'-thioadenosine (EC 2.5.1.22; SPERMINE-SYNTHASE-RXN)
   enzyme: spermine synthase, encoded by Zm00040ab218210, Zm00040ab245370, Zm00040ab407450

Genes (12): Zm00040ab083690, Zm00040ab183750, Zm00040ab196880, Zm00040ab334100, Zm00040ab334120, Zm00040ab334130, Zm00040ab334150, Zm00040ab334160, Zm00040ab453370, Zm00040ab218210, Zm00040ab245370, Zm00040ab407450
